Glyoxylate cycle in Gymnodinialimonas ceratoperidinii

Class: Carbohydrate metabolism. Proteins placed by automatic annotation (unreviewed entries).

Sub-pathway: (S)-malate from isocitrate
Step 2 of 2: malate synthase (EC 2.3.3.9). Genes: glcB (KYE46_12380, A0A8F6TVL8)
  glyoxylate + acetyl-CoA + H2O = (S)-malate + CoA + H(+) [RHEA:18181]
